Organism: Setaria viridis
Source: MapMan bin assignment (PLAZA 5.0)

Genes assigned to this bin (9):
- LOC117862613 (casein kinase 1)
- LOC117857791 (casein kinase 1-like protein 1)
- LOC117855748 (casein kinase 1-like protein 2)
- LOC117834008 (casein kinase 1-like protein 4)
- Sevir.5G007600
- LOC117839138 (casein kinase 1)
- LOC117849927 (casein kinase 1-like protein 2)
- LOC117863920 (casein kinase 1)
- LOC117841491 (casein kinase 1-like protein 10)

MapMan bin: Protein modification > phosphorylation > CK protein kinase superfamily > protein kinase (CKL)
Identifier: 18.4.4.1
Parent bin: Protein modification > phosphorylation > CK protein kinase superfamily
